A KEGG organism pathway
Organism: Rhizophagus irregularis (Eukaryotes > Fungi > Fungi incertae sedis > Mucoromycota)
The steps and any description are KEGG's general ones. This genome's genes are matched to them by orthology.

Genes
  OCT59_022471: uncharacterized protein [K07374]
  OCT59_005732: uncharacterized protein [K07375]
  OCT59_017503: Tubulin beta chain (Beta tubulin) [K07375]
  OCT59_021873: Tubulin beta-4B chain [K07375]
  OCT59_008891: class II myosin [K10356]
  OCT59_016572: uncharacterized protein [K10364]
  OCT59_021499: gamma-tubulin [K10389]
  OCT59_009559: uncharacterized protein [K10393]
  OCT59_013855: uncharacterized protein [K10398]
  OCT59_010249: uncharacterized protein [K10405; EC 5.6.1.4]
  OCT59_001907: uncharacterized protein [K10413]
  OCT59_006135: uncharacterized protein [K10415]
  OCT59_029954: uncharacterized protein [K10415]
  OCT59_010705: uncharacterized protein [K10416]
  OCT59_029548: uncharacterized protein [K10420]
  OCT59_010761: uncharacterized protein [K10424]
  OCT59_029453: uncharacterized protein [K10426]
  OCT59_020844: uncharacterized protein [K10427]
  OCT59_022468: uncharacterized protein [K10428]
  OCT59_017541: uncharacterized protein [K11498]
  OCT59_029719: uncharacterized protein [K16536]
  OCT59_008261: Actin-2 [K16575]
  OCT59_017636: uncharacterized protein [K16576]

Name of this pathway: Motor proteins - Rhizophagus irregularis
KEGG pathway rie04814
Class: Cellular Processes > Cell motility
